Styrene degradation - Saccharolobus shibatae
KEGG pathway sshi00643
Organism: Saccharolobus shibatae (Prokaryotes > Archaea > Thermoproteota > Saccharolobus)
Genes are placed on KEGG's reference pathway by orthology. The organism may not use every step.
Class: Metabolism > Xenobiotics biodegradation and metabolism

Reactions
Homogentisate => 4-Maleylacetoacetate. Homogentisate + Oxygen <=> 4-Maleylacetoacetate (R02519, EC 1.13.11.5). Catalysed by homogentisate 1,2-dioxygenase: J5U23_01321.
Acrylic acid => Propenoyl-CoA. Acetyl-CoA + Acrylic acid <=> Acetate + Propenoyl-CoA (R05509, EC 2.8.3.12). Catalysed by glutaconate CoA-transferase, subunit A: J5U23_02395; glutaconate CoA-transferase, subunit B: J5U23_02394.
Acrylamide => Acrylic acid. Acrylic acid + Ammonia <=> Acrylamide + H2O (R05551, EC 3.5.1.4). Catalysed by amidase: J5U23_01959.
2-Phenylacetamide => Phenylacetic acid. 2-Phenylacetamide + H2O <=> Phenylacetic acid + Ammonia (R02540, EC 3.5.1.4). Catalysed by amidase: J5U23_01959.
